Organism: Musa balbisiana. Proteins placed by automatic annotation (unreviewed entries).

Member: protochlorophyllide reductase (EC 1.3.1.33). Genes: C4D60_Mb11t01670 (A0A4S8J130), C4D60_Mb03t13920 (A0A4S8J9S7), C4D60_Mb07t24320 (A0A4S8JIF4)
  chlorophyllide a + NADP(+) = protochlorophyllide a + NADPH + H(+) [RHEA:11132]
Member: magnesium chelatase (EC 6.6.1.1). Genes: C4D60_Mb11t09450 (A0A4S8J2Z5), C4D60_Mb08t15560 (A0A4S8K3Z8)
  protoporphyrin IX + Mg(2+) + ATP + H2O = Mg-protoporphyrin IX + ADP + phosphate + 3 H(+) [RHEA:13961]
Member: glutamate-1-semialdehyde 2,1-aminomutase (EC 5.4.3.8). Genes: C4D60_Mb06t08890 (A0A4S8ILL8)
  (S)-4-amino-5-oxopentanoate = 5-aminolevulinate [RHEA:14265]
Member: magnesium-protoporphyrin IX monomethyl ester (oxidative) cyclase (EC 1.14.13.81). Genes: C4D60_Mb10t23950 (A0A4S8IZD6), C4D60_Mb01t06720 (A0A4S8JKL3), C4D60_Mb08t05140 (A0A4S8K1G6)
  Mg-protoporphyrin IX 13-monomethyl ester + 3 NADPH + 3 O2 + 2 H(+) = 3,8-divinyl protochlorophyllide a + 3 NADP(+) + 5 H2O [RHEA:33235]
Member: 3,8-divinyl protochlorophyllide a 8-vinyl-reductase (NADPH) (EC 1.3.1.75). Genes: C4D60_Mb08t22300 (A0A4S8K5M9)
  protochlorophyllide a + NADP(+) = 3,8-divinyl protochlorophyllide a + NADPH + H(+) [RHEA:48884]
Other members. Genes: C4D60_Mb06t12540 (A0A4S8IQ13), C4D60_Mb10t12940 (A0A4S8IWP6), C4D60_Mb11t16890 (A0A4S8J4N3)

Pathway: chlorophyll biosynthesis (porphyrin-containing compound metabolism) in Musa balbisiana.
